Organism: Eucalyptus grandis
Source: MapMan bin assignment (PLAZA 5.0)

Genes assigned to this bin (1):
- LOC104426669 (general transcription and DNA repair factor IIH helicase subunit XPD)

MapMan bin: RNA biosynthesis > RNA polymerase II-dependent transcription > transcription initiation > TFIIh basal transcription factor complex > core module > component RAD3/XPD
Identifier: 15.3.3.5.1.1
Parent bin: RNA biosynthesis > RNA polymerase II-dependent transcription > transcription initiation > TFIIh basal transcription factor complex > core module
